10-trans-heptadecenoyl-CoA degradation (reductase-dependent, yeast) in Minicystis rosea
Subsystem of Minicystis-rosea (paromita98/RECONSTRUCTION-OF-GENOME-SCALE-METABOLIC-MODEL), a genome-scale metabolic model of Minicystis rosea. It holds 29 reactions and 5 genes.

reaction | equation | compartment | EC | gene rule | PMID
rxn00598_c0: Succinyl-CoA:acetyl-CoA C-acyltransferase | CoA + 3-Oxoadipyl-CoA => Acetyl-CoA + Succinyl-CoA | cytosol | 2.3.1.16 | NZ_CP016211_1_11582027_11580759 or NZ_CP016211_1_11746263_11747450 | -
rxn00676_c0: acetyl-CoA:propanoyl-CoA 2-C-acetyltransferase | Acetyl-CoA + Propionyl-CoA <=> CoA + 2-Methylacetoacetyl-CoA | cytosol | 2.3.1.16 | NZ_CP016211_1_11582027_11580759 or NZ_CP016211_1_11746263_11747450 | -
rxn00874_c0: butanoyl-CoA:acetyl-CoA C-butanoyltransferase | Acetyl-CoA + Butyryl-CoA <=> CoA + 3-Oxohexanoyl-CoA | cytosol | 2.3.1.16, 2.3.1.9 | NZ_CP016211_1_11582027_11580759 or NZ_CP016211_1_11746263_11747450 | -
rxn02680_c0: Octanoyl-CoA:acetyl-CoA C-acyltransferase | Acetyl-CoA + Octanoyl-CoA <=> CoA + 3-Oxodecanoyl-CoA | cytosol | 2.3.1.16 | NZ_CP016211_1_11582027_11580759 or NZ_CP016211_1_11746263_11747450 | -
rxn02804_c0: myristoyl-CoA:acetylCoA C-myristoyltransferase | Acetyl-CoA + Myristoyl-CoA <=> CoA + 3-Oxopalmitoyl-CoA | cytosol | 2.3.1.16 | NZ_CP016211_1_11582027_11580759 or NZ_CP016211_1_11746263_11747450 | -
rxn03243_c0: Decanoyl-CoA:acetyl-CoA C-acyltransferase | Acetyl-CoA + Decanoyl-CoA <=> CoA + 3-Oxododecanoyl-CoA | cytosol | 2.3.1.16 | NZ_CP016211_1_11582027_11580759 or NZ_CP016211_1_11746263_11747450 | -
rxn03248_c0: Hexanoyl-CoA:acetyl-CoA C-acyltransferase | Acetyl-CoA + Hexanoyl-CoA <=> CoA + 3-Oxooctanoyl-CoA | cytosol | 2.3.1.16 | NZ_CP016211_1_11582027_11580759 or NZ_CP016211_1_11746263_11747450 | -
rxn03796_c0: rxn03796 | CoA + Benzoyl acetyl-CoA <=> H+ + Acetyl-CoA + Benzoyl-CoA | cytosol | 2.3.1.16 | NZ_CP016211_1_11582027_11580759 or NZ_CP016211_1_11746263_11747450 | -
rxn05831_c0: Acyl-CoA:acetyl-CoA C-acyltransferase | Acetyl-CoA + Acyl-CoA <=> CoA + 3-Oxoacyl-CoA | cytosol | 2.3.1.16 | NZ_CP016211_1_11582027_11580759 or NZ_CP016211_1_11746263_11747450 | -
rxn06510_c0: Lauroyl-CoA:acetyl-CoA C-acyltransferase | Acetyl-CoA + Lauroyl-CoA <=> CoA + 3-Oxotetradecanoyl-CoA | cytosol | 2.3.1.16 | NZ_CP016211_1_11582027_11580759 or NZ_CP016211_1_11746263_11747450 | -
rxn07681_c0: rxn07681 | Acetyl-CoA + OPC6-CoA <=> CoA + 3-Oxo-OPC8-CoA | cytosol | 2.3.1.16 | NZ_CP016211_1_11582027_11580759 or NZ_CP016211_1_11746263_11747450 | -
rxn07685_c0: rxn07685 | Acetyl-CoA + OPC4-CoA <=> CoA + 3-Oxo-OPC6-CoA | cytosol | 2.3.1.16 | NZ_CP016211_1_11582027_11580759 or NZ_CP016211_1_11746263_11747450 | -
rxn07689_c0: rxn07689 | Acetyl-CoA + (+)-7-Isojasmonic acid CoA <=> CoA + 3-Oxo-OPC4-CoA | cytosol | 2.3.1.16 | NZ_CP016211_1_11582027_11580759 or NZ_CP016211_1_11746263_11747450 | -
rxn07727_c0: rxn07727 | Acetyl-CoA + (4Z,7Z,10Z,13Z,16Z,19Z)-Docosahexaenoyl-CoA <=> CoA + (6Z,9Z,12Z,15Z,18Z,21Z)-3-Oxotetracosahexa-6,9,12,15,18,21-enoyl-CoA | cytosol | 2.3.1.16 | NZ_CP016211_1_11582027_11580759 or NZ_CP016211_1_11746263_11747450 | -
rxn07743_c0: rxn07743 | Acetyl-CoA + (4Z,7Z,10Z,13Z,16Z)-Docosapentaenoyl-CoA <=> CoA + (6Z,9Z,12Z,15Z,18Z)-3-Oxotetracosapenta-6,9,12,15,18-enoyl-CoA | cytosol | 2.3.1.16 | NZ_CP016211_1_11582027_11580759 or NZ_CP016211_1_11746263_11747450 | -
rxn07880_c0: 7-methyl-3-oxo-6-octenoyl-CoA:acetyl-CoA C-acyltransferase | CoA + 7-Methyl-3-oxo-6-octenoyl-CoA <=> Acetyl-CoA + 5-Methylhex-4-enoyl-CoA | cytosol | 2.3.1.16 | NZ_CP016211_1_11582027_11580759 or NZ_CP016211_1_11746263_11747450 | -
rxn07884_c0: 3-methylcrotonyl-CoA:acetyl-CoA C-acyltransferase | CoA + 5-Methyl-3-oxo-4-hexenoyl-CoA <=> H+ + Acetyl-CoA + Dimethylacryloyl-CoA | cytosol | 2.3.1.16 | NZ_CP016211_1_11582027_11580759 or NZ_CP016211_1_11746263_11747450 | -
rxn02869_c0: 3-cis-Dodecenoyl-CoA delta3-cis-delta2-trans-isomerase | (3Z)-Dodecenoyl-CoA <=> H+ + (2E)-Dodecenoyl-CoA | cytosol | 5.3.3.8 | NZ_CP016211_1_11580717_11578552 or NZ_CP016211_1_3588339_3586228 | -
rxn03254_c0: cis,cis-3,6-Dodecadienoyl-CoA delta3-cis-delta2-trans-isomerase | cis,cis-3,6-Dodecadienoyl-CoA <=> trans,cis-Lauro-2,6-dienoyl-CoA | cytosol | 5.3.3.8 | NZ_CP016211_1_11580717_11578552 or NZ_CP016211_1_3588339_3586228 | -
rxn03288_c0: acetyl-CoA C-acyltransferase, putative / 3-ketoacyl-CoA thiolase, putative | CoA + 3alpha,7alpha-Dihydroxy-5beta-24-oxocholestanoyl-CoA => Propionyl-CoA + Chenodeoxyglycocholoyl-CoA | cytosol | 2.3.1.16 | NZ_CP016211_1_11582027_11580759 or NZ_CP016211_1_11746263_11747450 | -
rxn08706_c0: hexadecenoyl-coa cis-trans isomerization | Hexadecenoyl-CoA => H+ + (2E)-Hexadecenoyl-CoA | cytosol | 5.3.3.8 | NZ_CP016211_1_11580717_11578552 or NZ_CP016211_1_3588339_3586228 | -
rxn08767_c0: 3-ketoacyl-CoA thiolase | CoA + 3-Oxostearoyl-CoA => H+ + Acetyl-CoA + Palmitoyl-CoA | cytosol | 2.3.1.16 | NZ_CP016211_1_11582027_11580759 or NZ_CP016211_1_11746263_11747450 | -
rxn09476_c0: acyl-CoA oxidase (hexadecanoyl-CoA), peroxisomal | O2 + Palmitoyl-CoA => H2O2 + (2E)-Hexadecenoyl-CoA | cytosol | 1.3.3.6 | NZ_CP016211_1_8252097_8253245 | -
rxn09038_c0: Octadecenoyl-coa cis-trans isomerization | Octadecenoyl-CoA => (2E)-Octadecenoyl-CoA | cytosol | 5.3.3.8 | NZ_CP016211_1_11580717_11578552 or NZ_CP016211_1_3588339_3586228 | -
rxn09288_c0: tetradecenoyl-coa cis-trans isomerization | Tetradecenoyl-CoA => H+ + (2E)-Tetradecenoyl-CoA | cytosol | 5.3.3.8 | NZ_CP016211_1_11580717_11578552 or NZ_CP016211_1_3588339_3586228 | -
rxn09475_c0: acyl-CoA oxidase (octadecanoyl-CoA), peroxisomal | H+ + O2 + strcoa => H2O2 + (2E)-Octadecenoyl-CoA | cytosol | 1.3.3.6 | NZ_CP016211_1_8252097_8253245 | -
rxn09477_c0: acyl-CoA oxidase | O2 + Myristoyl-CoA => H2O2 + (2E)-Tetradecenoyl-CoA | cytosol | 1.3.3.6 | NZ_CP016211_1_8252097_8253245 | -
rxn09478_c0: acyl-CoA oxidase (dodecanoyl-CoA), peroxisomal | O2 + Lauroyl-CoA => H2O2 + (2E)-Dodecenoyl-CoA | cytosol | 1.3.3.6 | NZ_CP016211_1_8252097_8253245 | -
rxn09479_c0: acyl-CoA oxidase (decanoyl-CoA), peroxisomal | O2 + Decanoyl-CoA => H2O2 + (2E)-Decenoyl-CoA | cytosol | 1.3.3.6 | NZ_CP016211_1_8252097_8253245 | -

Genes: NZ_CP016211_1_11582027_11580759, NZ_CP016211_1_11746263_11747450, NZ_CP016211_1_11580717_11578552, NZ_CP016211_1_3588339_3586228, NZ_CP016211_1_8252097_8253245